One subsystem of AGORA2 Pseudoxanthomonas mexicana CCH9 G4, a genome-scale metabolic model of Pseudoxanthomonas mexicana CCH9 G4, version 2.01: 10 reactions and 13 genes.
Reactions are grouped by the subsystem they have in other AGORA2 strains.

1. Alanine dehydrogenase (EC 1.4.1.1)
   L-alanine + H2O + NAD+ ⇌ H+ + NADH + Ammonium + Pyruvate  (cytoplasm)
   Genes: AX730_RS12095

2. ala-L[c]:3-oxopropanoate aminotransferase, EC 2.6.1.18
   2-methyl-3-oxopropanoate + L-alanine ⇌ (S)-3-aminoisobutyric acid + Pyruvate  (cytoplasm)
   Genes: AX730_RS12035 or AX730_RS12090

3. Alanine Racemase, EC 5.1.1.1
   L-alanine ⇌ D-alanine  (cytoplasm)
   Genes: AX730_RS11205

4. D-alanine--D-alanine ligase (EC 6.3.2.4)
   2 D-alanine + ATP → ADP + D-Alanyl-D-alanine + H+ + phosphate  (cytoplasm)

5. D-Amino acid dehydrogenase, EC 1.4.99.1
   D-alanine + FAD + H2O → FADH2 + Ammonium + Pyruvate  (cytoplasm)
   Genes: AX730_RS15610 or AX730_RS10180

6. Argininosuccinate Synthase, EC 6.3.4.5
   L-aspartate + ATP + L-citrulline → AMP + N(omega)-(L-Arginino)succinate + H+ + Diphosphate  (cytoplasm)
   Genes: AX730_RS10600

7. Argininosuccinate Lyase, EC 4.3.2.1
   N(omega)-(L-Arginino)succinate ⇌ L-arginine + Fumarate  (cytoplasm)
   Genes: AX730_RS10625

8. Asparagine Synthase (Glutamine-Hydrolysing), EC 6.3.5.4
   L-aspartate + ATP + L-glutamine + H2O → AMP + L-asparagine + L-glutamate + H+ + Diphosphate  (cytoplasm)
   Genes: AX730_RS08870 or AX730_RS12960 or AX730_RS08725

9. Aspartate Transaminase, EC 2.6.1.1
   2-Oxoglutarate + L-aspartate ⇌ L-glutamate + Oxaloacetate  (cytoplasm)
   Genes: AX730_RS15955 or AX730_RS04055

10. L-aspartase, EC 4.3.1.1
   L-aspartate → Fumarate + Ammonium  (cytoplasm)

Genes: AX730_RS12095, AX730_RS11205, AX730_RS10625, AX730_RS10600, AX730_RS08870, AX730_RS12960, AX730_RS08725, AX730_RS15955, AX730_RS04055, AX730_RS15610, AX730_RS10180, AX730_RS12035, AX730_RS12090

Subsystem: Alanine and aspartate metabolism